# Solute transport > carrier-mediated transport > DMT superfamily > NST-TPT group

Organism: Aquilegia oxysepala
Source: MapMan bin assignment (PLAZA 5.0)

Solute transport > carrier-mediated transport > DMT superfamily > NST-TPT group > phosphometabolite transporter (TPT/PPT/GPT/XPT) (7):
Aqoxy3G03612, Aqoxy7G02191, Aqoxy1G02282, Aqoxy4G03010, Aqoxy1G03654, Aqoxy3G01084, Aqoxy3G02891

Solute transport > carrier-mediated transport > DMT superfamily > NST-TPT group > nucleotide sugar transporter (UAfT) (7):
Aqoxy5G02206, Aqoxy7G02247, Aqoxy6G01527, Aqoxy7G03713, Aqoxy1G02850, Aqoxy2G00409, Aqoxy5G00334

Solute transport > carrier-mediated transport > DMT superfamily > NST-TPT group > nucleotide sugar transporter (UUAT) (3):
Aqoxy1G00298 Aqoxy7G00565 Aqoxy1G00742

Solute transport > carrier-mediated transport > DMT superfamily > NST-TPT group > phosphometabolite transporter (KVAG) (1):
Aqoxy6G00204

Solute transport > carrier-mediated transport > DMT superfamily > NST-TPT group > nucleotide sugar transporter (URGT/UXT) (5):
Aqoxy1G01221, Aqoxy3G04354, Aqoxy4G02385, Aqoxy5G00916, Aqoxy6G00410

Solute transport > carrier-mediated transport > DMT superfamily > NST-TPT group > nucleotide sugar transporter (GONST1/2/3/4) (3):
Aqoxy4G02637, Aqoxy6G00367, Aqoxy7G01964

Solute transport > carrier-mediated transport > DMT superfamily > NST-TPT group > nucleotide sugar transporter (UTR1/5) (3):
Aqoxy4G03037, Aqoxy7G00464, Aqoxy3G03325

Solute transport > carrier-mediated transport > DMT superfamily > NST-TPT group > nucleotide sugar transporter (UTR6) (1):
Aqoxy2G04114

Solute transport > carrier-mediated transport > DMT superfamily > NST-TPT group > nucleotide sugar transporter (CSTLP) (5):
Aqoxy1G01619, Aqoxy2G01309, Aqoxy3G04159, Aqoxy5G04128, Aqoxy6G01547

Solute transport > carrier-mediated transport > DMT superfamily > NST-TPT group > nucleotide sugar transporter (UTR7) (2):
Aqoxy7G03190, Aqoxy7G03653

Solute transport > carrier-mediated transport > DMT superfamily > NST-TPT group > nucleotide sugar transporter (ROCK) (1):
Aqoxy5G01893

Identifier: 24.2.1.1
Parent bin: Solute transport > carrier-mediated transport > DMT superfamily
Child terms with annotated genes: Solute transport > carrier-mediated transport > DMT superfamily > NST-TPT group > phosphometabolite transporter (TPT/PPT/GPT/XPT) (7); Solute transport > carrier-mediated transport > DMT superfamily > NST-TPT group > nucleotide sugar transporter (UAfT) (7); Solute transport > carrier-mediated transport > DMT superfamily > NST-TPT group > nucleotide sugar transporter (UUAT) (3); Solute transport > carrier-mediated transport > DMT superfamily > NST-TPT group > phosphometabolite transporter (KVAG) (1); Solute transport > carrier-mediated transport > DMT superfamily > NST-TPT group > nucleotide sugar transporter (URGT/UXT) (5); Solute transport > carrier-mediated transport > DMT superfamily > NST-TPT group > nucleotide sugar transporter (GONST1/2/3/4) (3); Solute transport > carrier-mediated transport > DMT superfamily > NST-TPT group > nucleotide sugar transporter (UTR1/5) (3); Solute transport > carrier-mediated transport > DMT superfamily > NST-TPT group > nucleotide sugar transporter (UTR6) (1); Solute transport > carrier-mediated transport > DMT superfamily > NST-TPT group > nucleotide sugar transporter (CSTLP) (5); Solute transport > carrier-mediated transport > DMT superfamily > NST-TPT group > nucleotide sugar transporter (UTR7) (2); Solute transport > carrier-mediated transport > DMT superfamily > NST-TPT group > nucleotide sugar transporter (ROCK) (1)
